L-tryptophan degradation via kynurenine pathway in Sclerotinia borealis F-4128

Class: Amino-acid degradation. Proteins placed by automatic annotation (unreviewed entries).

Sub-pathway: L-kynurenine from L-tryptophan
Step 2 of 2: arylformamidase (EC 3.5.1.9). Genes: SBOR_8096 (W9CAD4)
  N-formyl-L-kynurenine + H2O = L-kynurenine + formate + H(+) [RHEA:13009]
